A KEGG organism pathway
Organism: Capra hircus (goat) (Eukaryotes > Animals > Mammals > Artiodactyla)
The steps and any description are KEGG's general ones. This genome's genes are matched to them by orthology.

[Interactions and regulation (reference wiring, genes placed by orthology)]
- TNF induces expression of 102174895 [VCAM1]/102175177 [VCAM1], SELE and ICAM1.
- FASLG activates FAS by binding.
- TLR9 activates MYD88.
- THOP1 inhibits KNG1.
- IFNG induces expression of ICAM1 and IDO1/IDO2.
- F2RL1 activates 102189950 [GNAQ].
- 102189950 [GNAQ] indirectly activates PLCB2 group (PLCB2, PLCB4, PLCB1, PLCB3).
- PLCB2 group indirectly activates PRKCA/PRKCB/PRKCG via Calcium cation.

[Genes]
- IDO1 (102184119): indoleamine 2,3-dioxygenase 1 [K00463; EC 1.13.11.52]
- IDO2 (102184590): indoleamine 2,3-dioxygenase 2 isoform X1 [K00463; EC 1.13.11.52]
- THOP1 (102178165): thimet oligopeptidase [K01392; EC 3.4.24.15]
- PRKCA (102180890): protein kinase C alpha type [K02677; EC 2.7.11.13]
- TNF (100861232): tumor necrosis factor [K03156]
- KNG1 (102174978): kininogen-1 isoform X1 [K03898]
- F2RL1 (102187771): coagulation factor II (thrombin) receptor-like 1 [K04234]
- FASLG (102178753): tumor necrosis factor ligand superfamily member 6 [K04389]
- FAS (102180451): tumor necrosis factor receptor superfamily member 6 precursor [K04390]
- IL1B (100860816): interleukin-1 beta [K04519]
- 102189950: guanine nucleotide-binding protein G(q) subunit alpha [K04634]
- IFNG (100860815): interferon gamma precursor [K04687]
- MYD88 (102174883): myeloid differentiation primary response protein MyD88 isoform X1 [K04729]
- IL6 (100860785): interleukin-6 precursor [K05405]
- IL12A (100861293): interleukin-12 subunit alpha precursor [K05406]
- IL12B (100860845): interleukin-12 subunit beta precursor [K05425]
- IL10 (100860746): interleukin-10 [K05443]
- IL18 (100861190): interleukin-18 [K05482]
- PLCB2 (102169966): 1-phosphatidylinositol 4,5-bisphosphate phosphodiesterase beta-2 isoform X1 [K05858; EC 3.1.4.11]
- PLCB4 (102180505): 1-phosphatidylinositol 4,5-bisphosphate phosphodiesterase beta-4 isoform X1 [K05858; EC 3.1.4.11]
- PLCB1 (102188148): 1-phosphatidylinositol 4,5-bisphosphate phosphodiesterase beta-1 isoform X1 [K05858; EC 3.1.4.11]
- PLCB3 (102189653): 1-phosphatidylinositol 4,5-bisphosphate phosphodiesterase beta-3 [K05858; EC 3.1.4.11]
- LAMA4 (102177440): laminin subunit alpha-4 isoform X1 [K06241]
- ICAM1 (102181113): intercellular adhesion molecule 1 [K06490]
- SELE (102170997): E-selectin [K06494]
- 102174895: vascular cell adhesion protein 1 isoform X1 [K06527]
- 102175177: vascular cell adhesion protein 1 isoform X1 [K06527]
- 102179867: apolipoprotein A-I [K08757]
- APOA1 (102180141): apolipoprotein A-I [K08757]
- TLR9 (100860819): toll-like receptor 9 precursor [K10161]
- NPPA (102181974): natriuretic peptides A precursor [K12334]
- HBBC (102175045): hemoglobin subunit beta-C [K13823]
- 102175600: LOW QUALITY PROTEIN: hemoglobin subunit beta-1\/2-like [K13823]
- 102175876: hemoglobin subunit beta-A-like [K13823]
- 102176710: hemoglobin fetal subunit beta [K13823]
- PRKCB (102172114): protein kinase C beta type isoform X2 [K19662; EC 2.7.11.13]
- PRKCG (102175984): protein kinase C gamma type [K19663; EC 2.7.11.13]

This pathway is African trypanosomiasis - Capra hircus (goat).
KEGG pathway chx05143
Class: Human Diseases > Infectious disease: parasitic

Trypanosoma brucei, the parasite responsible for African trypanosomiasis (sleeping sickness), are spread by the tsetse fly in sub-Saharan Africa. The parasites are able to pass through the blood-brain barrier and cause neurological damage by inducing cytokines like TNF alpha, IFN gamma, and IL1. These cytokines and other metabolites such as nitric oxide and somnogenic prostaglandin D2 disturb circadian rhythms in patients with African trypanosomiasis.
